L-tryptophan biosynthesis in Acidianus ambivalens

Class: Amino-acid biosynthesis. Proteins placed by automatic annotation (unreviewed entries).

Sub-pathway: L-tryptophan from chorismate
Step 1 of 5: anthranilate synthase (EC 4.1.3.27). Genes: D1866_01675 (A0A650CTT4)
  chorismate + L-glutamine = anthranilate + pyruvate + L-glutamate + H(+) [RHEA:21732]
Step 2 of 5: anthranilate phosphoribosyltransferase (EC 2.4.2.18). Genes: trpD (D1866_01685, A0A650CSU7)
  N-(5-phospho-beta-D-ribosyl)anthranilate + diphosphate = 5-phospho-alpha-D-ribose 1-diphosphate + anthranilate [RHEA:11768]
Step 3 of 5: phosphoribosylanthranilate isomerase (EC 5.3.1.24). Genes: trpF (D1866_01680, A0A650CY76)
  N-(5-phospho-beta-D-ribosyl)anthranilate = 1-(2-carboxyphenylamino)-1-deoxy-D-ribulose 5-phosphate [RHEA:21540]
Step 4 of 5: indole-3-glycerol-phosphate synthase (EC 4.1.1.48). Genes: trpC (D1866_01665, A0A650CT14)
  1-(2-carboxyphenylamino)-1-deoxy-D-ribulose 5-phosphate + H(+) = (1S,2R)-1-C-(indol-3-yl)glycerol 3-phosphate + CO2 + H2O [RHEA:23476]
Step 5 of 5: tryptophan synthase (EC 4.2.1.20). Genes: trpB (D1866_01695, A0A650CSS6), trpA (D1866_01690, A0A650CST0), trpB (D1866_13010, A0A650CYB7)
  (1S,2R)-1-C-(indol-3-yl)glycerol 3-phosphate + L-serine = D-glyceraldehyde 3-phosphate + L-tryptophan + H2O [RHEA:10532]
